Carotenoid biosynthesis - Paracrocinitomix mangrovi
KEGG pathway crm00906
Organism: Paracrocinitomix mangrovi (Prokaryotes > Bacteria > Bacteroidota > Paracrocinitomix)
Derived from the reference map by orthology, which does not show that the pathway is active here.
Class: Metabolism > Metabolism of terpenoids and polyketides

[Zeaxanthin biosynthesis, lycopene => beta-carotene => zeaxanthin (module M01045, partly present)]
(1) Lycopene => gamma-Carotene. Reaction R05341. No gene is listed for this step.
(2) gamma-Carotene => beta-Carotene. Reaction R03824. No gene is listed for this step.
(3) beta-Carotene => beta-Cryptoxanthin. beta-Carotene + 2 Reduced ferredoxin + H+ + Oxygen <=> beta-Cryptoxanthin + 2 Oxidized ferredoxin + H2O (R07558, EC 1.14.15.24). Catalysed by beta-carotene 3-hydroxylase: K6119_08815.
(4) beta-Cryptoxanthin => Zeaxanthin. beta-Cryptoxanthin + 2 Reduced ferredoxin + H+ + Oxygen <=> Zeaxanthin + 2 Oxidized ferredoxin + H2O (R07559, EC 1.14.15.24). Catalysed by beta-carotene 3-hydroxylase: K6119_08815.

[Further reactions]
  15-cis-Phytoene => all-trans-Phytofluene. 15-cis-Phytoene + Acceptor <=> all-trans-Phytofluene + Reduced acceptor (R09692, EC 1.3.99.28, 1.3.99.29, 1.3.99.31). Catalysed by phytoene desaturase: crtI (K6119_08840).
  all-trans-Phytofluene => all-trans-zeta-Carotene. all-trans-Phytofluene + Acceptor <=> all-trans-zeta-Carotene + Reduced acceptor (R04787, EC 1.3.99.28, 1.3.99.29, 1.3.99.31). Catalysed by phytoene desaturase: crtI.
  all-trans-zeta-Carotene => all-trans-Neurosporene. all-trans-zeta-Carotene + Reduced acceptor + Oxygen <=> all-trans-Neurosporene + 2 H2O + Acceptor (R04798, EC 1.3.99.26, 1.3.99.28, 1.3.99.31). Catalysed by phytoene desaturase: crtI.
  all-trans-Neurosporene => Lycopene. all-trans-Neurosporene + Reduced acceptor + Oxygen <=> Lycopene + Acceptor + 2 H2O (R04800, EC 1.3.99.26, 1.3.99.31). Catalysed by phytoene desaturase: crtI.
  4,4'-Diapophytoene => 4,4'-Diaponeurosporene. 4,4'-Diapophytoene + 3 FAD <=> 4,4'-Diaponeurosporene + 3 FADH2 (R07653, EC 1.3.8.2). Catalysed by 4,4'-diapophytoene desaturase: crtI (K6119_08825).
  alpha-Carotene => Zeinoxanthin. alpha-Carotene + 2 Reduced ferredoxin + H+ + Oxygen <=> Zeinoxanthin + 2 Oxidized ferredoxin + H2O (R07530, EC 1.14.15.24). Catalysed by beta-carotene 3-hydroxylase: K6119_08815.
  Canthaxanthin => Phoenicoxanthin. Canthaxanthin + 2 Reduced ferredoxin + H+ + Oxygen <=> Phoenicoxanthin + 2 Oxidized ferredoxin + H2O (R07568, EC 1.14.15.24). Catalysed by beta-carotene 3-hydroxylase: K6119_08815.
  Phoenicoxanthin => Astaxanthin. Phoenicoxanthin + 2 Reduced ferredoxin + H+ + Oxygen <=> Astaxanthin + 2 Oxidized ferredoxin + H2O (R07572, EC 1.14.15.24). Catalysed by beta-carotene 3-hydroxylase: K6119_08815.
  4,4'-Diaponeurosporene => 4,4'-Diapolycopene. 4,4'-Diaponeurosporene + FAD <=> 4,4'-Diapolycopene + FADH2 (R09746, EC 1.3.8.2). Catalysed by 4,4'-diapophytoene desaturase: crtI.
  alpha-Cryptoxanthin => Lutein. alpha-Cryptoxanthin + 2 Reduced ferredoxin + H+ + Oxygen <=> Lutein + 2 Oxidized ferredoxin + H2O (R07851, EC 1.14.15.24). Catalysed by beta-carotene 3-hydroxylase: K6119_08815.
  Echinenone => 3'-Hydroxyechinenone. Echinenone + 2 Reduced ferredoxin + H+ + Oxygen <=> 3'-Hydroxyechinenone + 2 Oxidized ferredoxin + H2O (R07561, EC 1.14.15.24). Catalysed by beta-carotene 3-hydroxylase: K6119_08815.
  3'-Hydroxyechinenone => Adonixanthin. 3'-Hydroxyechinenone + 2 Reduced ferredoxin + H+ + Oxygen <=> Adonixanthin + 2 Oxidized ferredoxin + H2O (R07569, EC 1.14.15.24). Catalysed by beta-carotene 3-hydroxylase: K6119_08815.
  Echinenone => 3-Hydroxyechinenone. Echinenone + 2 Reduced ferredoxin + H+ + Oxygen <=> 3-Hydroxyechinenone + 2 Oxidized ferredoxin + H2O (R07562, EC 1.14.15.24). Catalysed by beta-carotene 3-hydroxylase: K6119_08815.
  3-Hydroxyechinenone => Adonixanthin. 3-Hydroxyechinenone + 2 Reduced ferredoxin + H+ + Oxygen <=> Adonixanthin + 2 Oxidized ferredoxin + H2O (R07570, EC 1.14.15.24). Catalysed by beta-carotene 3-hydroxylase: K6119_08815.
